EMBL GEMs Legionella moravica DSM 19234: Glycerophospholipid metabolism
Organism: Legionella moravica DSM 19234
140 reactions and 20 genes.
The model file names no subsystems; reactions are grouped by the subsystem or pathway that their identifiers have in BiGG, VMH, KEGG or MetaCyc, so a group may be only a fragment of its pathway.

1. Acyl-(acyl carrier protein):phosphate acyltransferase (C12:0) (ACPPAT120)
   Dodecanoyl-ACP (n-C12:0ACP) + H+ + Phosphate => Acyl carrier protein + Dodecanoly-phosphate (n-C12:0)  (cytosol)
   Genes: WP_018576556.1 and WP_028384499.1

2. Acyl-phosphate:glycerol-3-phosphate acyltransferase (C12:0) (APG3PAT120)
   Dodecanoly-phosphate (n-C12:0) + Glycerol 3-phosphate => 1-dodecanoyl-sn-glycerol 3-phosphate + H+ + Phosphate  (cytosol)
   Genes: WP_028384337.1

3. 1-tetradecanoyl-sn-glycerol 3-phosphate O-acyltransferase (n-C12:0) (AGPAT120), EC 2.3.1.51
   1-dodecanoyl-sn-glycerol 3-phosphate + Dodecanoyl-ACP (n-C12:0ACP) => Acyl carrier protein + 1,2-didodecanoyl-sn-glycerol 3-phosphate  (cytosol)
   Genes: WP_028383277.1

4. CDP-diacylglycerol synthetase (n-C12:0) (DASYN120), EC 2.7.7.41
   CTP + H+ + 1,2-didodecanoyl-sn-glycerol 3-phosphate => CDP-1,2-didodecanoylglycerol + Diphosphate  (cytosol)
   Genes: WP_028383699.1 or WP_028384848.1

5. Phosphatidylglycerol synthase (n-C12:0) (PGSA120), EC 2.7.8.5
   CDP-1,2-didodecanoylglycerol + Glycerol 3-phosphate => CMP + H+ + Phosphatidylglycerophosphate (didodecanoyl, n-C12:0)  (cytosol)
   Genes: WP_028382731.1 or WP_028384813.1

6. Phosphatidylglycerol phosphate phosphatase (n-C14:0) (PGPP120), EC 3.1.3.27
   H2O + Phosphatidylglycerophosphate (didodecanoyl, n-C12:0) => Phosphatidylglycerol (didodecanoyl, n-C12:0) + Phosphate  (cytosol)
   Genes: WP_028384736.1

7. Phosphatidylserine syntase (n-C12:0) (PSSA120), EC 2.7.8.8
   CDP-1,2-didodecanoylglycerol + L-Serine => CMP + H+ + Phosphatidylserine (didodecanoyl, n-C12:0)  (cytosol)
   Genes: WP_028383678.1

8. Phosphatidylserine decarboxylase (n-C12:0) (PSD120), EC 4.1.1.65
   H+ + Phosphatidylserine (didodecanoyl, n-C12:0) => CO2 + Phosphatidylethanolamine (didodecanoyl, n-C12:0)  (cytosol)
   Genes: WP_028382904.1

9. Phosphatidate phosphatase (n-C12:0) (PAPA120)
   H2O + 1,2-didodecanoyl-sn-glycerol 3-phosphate => 1,2-Diacyl-sn-glycerol (didodecanoyl, n-C12:0) + Phosphate  (cytosol)

10. Diacylglycerol kinase (n-C12:0) (DAGK120)
   1,2-Diacyl-sn-glycerol (didodecanoyl, n-C12:0) + ATP => ADP + H+ + 1,2-didodecanoyl-sn-glycerol 3-phosphate  (cytosol)
   Genes: WP_028382890.1

11. Acylphosphatase (C12:0) (APH120)
   Dodecanoly-phosphate (n-C12:0) + H2O => Dodecanoate (n-C12:0) + 2 H+ + Phosphate  (cytosol)
   Genes: WP_028384055.1

12. 2-acyl-glycerophospho-ethanolamine acyltransferase (n-C12:0) (2AGPEAT120)
   2-Acyl-sn-glycero-3-phosphoethanolamine (n-C12:0) + ATP + Dodecanoate (n-C12:0) => AMP + Phosphatidylethanolamine (didodecanoyl, n-C12:0) + Diphosphate  (cytosol)
   Genes: WP_028383728.1 or WP_028384127.1

13. 2-acyl-glycerophospho-glycerol acyltransferase (n-C12:0) (2AGPGAT120)
   2-Acyl-sn-glycero-3-phosphoglycerol (n-C12:0) + ATP + Dodecanoate (n-C12:0) => AMP + Phosphatidylglycerol (didodecanoyl, n-C12:0) + Diphosphate  (cytosol)
   Genes: WP_028383728.1 or WP_028384127.1

14. Acyl-(acyl carrier protein):phosphate acyltransferase (C14:0) (ACPPAT140)
   H+ + Myristoyl-ACP (n-C14:0ACP) + Phosphate => Acyl carrier protein + Tetradecanoyl-phosphate (n-C14:0)  (cytosol)
   Genes: WP_018576556.1 and WP_028384499.1

15. Acyl-phosphate:glycerol-3-phosphate acyltransferase (C14:0) (APG3PAT140)
   Glycerol 3-phosphate + Tetradecanoyl-phosphate (n-C14:0) => 1-tetradecanoyl-sn-glycerol 3-phosphate + H+ + Phosphate  (cytosol)
   Genes: WP_028384337.1

16. 1-tetradecanoyl-sn-glycerol 3-phosphate O-acyltransferase (n-C14:0) (AGPAT140), EC 2.3.1.51
   1-tetradecanoyl-sn-glycerol 3-phosphate + Myristoyl-ACP (n-C14:0ACP) => Acyl carrier protein + 1,2-ditetradecanoyl-sn-glycerol 3-phosphate  (cytosol)
   Genes: WP_028383277.1

17. CDP-diacylglycerol synthetase (n-C14:0) (DASYN140), EC 2.7.7.41
   CTP + H+ + 1,2-ditetradecanoyl-sn-glycerol 3-phosphate => CDP-1,2-ditetradecanoylglycerol + Diphosphate  (cytosol)
   Genes: WP_028383699.1 or WP_028384848.1

18. Phosphatidylglycerol synthase (n-C14:0) (PGSA140)
   CDP-1,2-ditetradecanoylglycerol + Glycerol 3-phosphate => CMP + H+ + Phosphatidylglycerophosphate (ditetradecanoyl, n-C14:0)  (cytosol)
   Genes: WP_028382731.1

19. Phosphatidate phosphatase (n-C14:0) (PAPA140)
   H2O + 1,2-ditetradecanoyl-sn-glycerol 3-phosphate => 1,2-Diacyl-sn-glycerol (ditetradecanoyl, n-C14:0) + Phosphate  (cytosol)

20. Diacylglycerol kinase (n-C14:0) (DAGK140)
   1,2-Diacyl-sn-glycerol (ditetradecanoyl, n-C14:0) + ATP => ADP + H+ + 1,2-ditetradecanoyl-sn-glycerol 3-phosphate  (cytosol)
   Genes: WP_028382890.1

21. Acylphosphatase (C14:0) (APH140)
   H2O + Tetradecanoyl-phosphate (n-C14:0) => 2 H+ + Phosphate + Tetradecanoate (n-C14:0)  (cytosol)
   Genes: WP_028384055.1

22. 2-acyl-glycerophospho-ethanolamine acyltransferase (n-C14:0) (2AGPEAT140)
   2-Acyl-sn-glycero-3-phosphoethanolamine (n-C14:0) + ATP + Tetradecanoate (n-C14:0) => AMP + Phosphatidylethanolamine (ditetradecanoyl, n-C14:0) + Diphosphate  (cytosol)
   Genes: WP_028383728.1 or WP_028384127.1

23. 2-acyl-glycerophospho-glycerol acyltransferase (n-C14:0) (2AGPGAT140)
   2-Acyl-sn-glycero-3-phosphoglycerol (n-C14:0) + ATP + Tetradecanoate (n-C14:0) => AMP + Phosphatidylglycerol (ditetradecanoyl, n-C14:0) + Diphosphate  (cytosol)
   Genes: WP_028383728.1 or WP_028384127.1

24. Acyl-(acyl carrier protein):phosphate acyltransferase (C14:1) (ACPPAT141)
   H+ + Phosphate + Cis-tetradec-7-enoyl-[acyl-carrier protein] (n-C14:1) => Acyl carrier protein + Tetradecanoyl-phosphate (n-C14:1)  (cytosol)
   Genes: WP_018576556.1 and WP_028384499.1

25. Acyl-phosphate:glycerol-3-phosphate acyltransferase (C14:1) (APG3PAT141)
   Glycerol 3-phosphate + Tetradecanoyl-phosphate (n-C14:1) => 1-tetradec-7-enoyl-sn-glycerol 3-phosphate + H+ + Phosphate  (cytosol)
   Genes: WP_028384337.1

26. 1-tetradec-7-enoyl-sn-glycerol 3-phosphate O-acyltransferase (n-C14:1) (AGPAT141), EC 2.3.1.51
   1-tetradec-7-enoyl-sn-glycerol 3-phosphate + Cis-tetradec-7-enoyl-[acyl-carrier protein] (n-C14:1) => Acyl carrier protein + 1,2-ditetradec-7-enoyl-sn-glycerol 3-phosphate  (cytosol)
   Genes: WP_028383277.1

27. CDP-diacylglycerol synthetase (n-C14:1) (DASYN141), EC 2.7.7.41
   CTP + H+ + 1,2-ditetradec-7-enoyl-sn-glycerol 3-phosphate => CDP-1,2-ditetradec-7-enoylglycerol + Diphosphate  (cytosol)
   Genes: WP_028383699.1 or WP_028384848.1

28. Phosphatidylglycerol synthase (n-C14:1) (PGSA141)
   CDP-1,2-ditetradec-7-enoylglycerol + Glycerol 3-phosphate => CMP + H+ + Phosphatidylglycerophosphate (ditetradec-7-enoyl, n-C14:1)  (cytosol)
   Genes: WP_028382731.1

29. Acylphosphatase (C14:1) (APH141)
   H2O + Tetradecanoyl-phosphate (n-C14:1) => 2 H+ + Phosphate + Tetradecenoate (n-C14:1)  (cytosol)
   Genes: WP_028384055.1

30. 2-acyl-glycerophospho-ethanolamine acyltransferase (n-C14:1) (2AGPEAT141)
   2-Acyl-sn-glycero-3-phosphoethanolamine (n-C14:1) + ATP + Tetradecenoate (n-C14:1) => AMP + Phosphatidylethanolamine (ditetradec-7-enoyl, n-C14:1) + Diphosphate  (cytosol)
   Genes: WP_028383728.1 or WP_028384127.1

31. 2-acyl-glycerophospho-glycerol acyltransferase (n-C14:1) (2AGPGAT141)
   2-Acyl-sn-glycero-3-phosphoglycerol (n-C14:1) + ATP + Tetradecenoate (n-C14:1) => AMP + Phosphatidylglycerol (ditetradec-7-enoyl, n-C14:1) + Diphosphate  (cytosol)
   Genes: WP_028383728.1 or WP_028384127.1

32. Acyl-(acyl carrier protein):phosphate acyltransferase (C16:0) (ACPPAT160)
   H+ + Palmitoyl-ACP (n-C16:0ACP) + Phosphate => Acyl carrier protein + Hexadecanoyl-phosphate (n-C16:0)  (cytosol)
   Genes: WP_018576556.1 and WP_028384499.1

33. Acyl-phosphate:glycerol-3-phosphate acyltransferase (C16:0) (APG3PAT160)
   Glycerol 3-phosphate + Hexadecanoyl-phosphate (n-C16:0) => 1-hexadecanoyl-sn-glycerol 3-phosphate + H+ + Phosphate  (cytosol)
   Genes: WP_028384337.1

34. 1-hexadecanoyl-sn-glycerol 3-phosphate O-acyltransferase (n-C16:0) (AGPAT160), EC 2.3.1.51
   1-hexadecanoyl-sn-glycerol 3-phosphate + Palmitoyl-ACP (n-C16:0ACP) => Acyl carrier protein + 1,2-dihexadecanoyl-sn-glycerol 3-phosphate  (cytosol)
   Genes: WP_028383277.1

35. CDP-diacylglycerol synthetase (n-C16:0) (DASYN160), EC 2.7.7.41
   CTP + H+ + 1,2-dihexadecanoyl-sn-glycerol 3-phosphate => CDP-1,2-dihexadecanoylglycerol + Diphosphate  (cytosol)
   Genes: WP_028383699.1 or WP_028384848.1

36. Phosphatidylglycerol synthase (n-C16:0) (PGSA160), EC 2.7.8.5
   CDP-1,2-dihexadecanoylglycerol + Glycerol 3-phosphate => CMP + H+ + Phosphatidylglycerophosphate (dihexadecanoyl, n-C16:0)  (cytosol)
   Genes: WP_028382731.1 or WP_028384813.1

37. Phosphatidylglycerol phosphate phosphatase (n-C16:0) (PGPP160), EC 3.1.3.27
   H2O + Phosphatidylglycerophosphate (dihexadecanoyl, n-C16:0) => Phosphatidylglycerol (dihexadecanoyl, n-C16:0) + Phosphate  (cytosol)
   Genes: WP_028384736.1

38. Phosphatidylserine syntase (n-C16:0) (PSSA160), EC 2.7.8.8
   CDP-1,2-dihexadecanoylglycerol + L-Serine => CMP + H+ + Phosphatidylserine (dihexadecanoyl, n-C16:0)  (cytosol)
   Genes: WP_028383678.1

39. Phosphatidylserine decarboxylase (n-C16:0) (PSD160), EC 4.1.1.65
   H+ + Phosphatidylserine (dihexadecanoyl, n-C16:0) => CO2 + Phosphatidylethanolamine (dihexadecanoyl, n-C16:0)  (cytosol)
   Genes: WP_028382904.1

40. Phosphatidate phosphatase (n-C16:0) (PAPA160), EC 3.1.3.4
   H2O + 1,2-dihexadecanoyl-sn-glycerol 3-phosphate => 1,2-Diacyl-sn-glycerol (dihexadecanoyl, n-C16:0) + Phosphate  (cytosol)

41. Diacylglycerol kinase (n-C16:0) (DAGK160), EC 2.7.1.107
   1,2-Diacyl-sn-glycerol (dihexadecanoyl, n-C16:0) + ATP => ADP + H+ + 1,2-dihexadecanoyl-sn-glycerol 3-phosphate  (cytosol)
   Genes: WP_028382890.1

42. Acylphosphatase (C16:0) (APH160)
   H2O + Hexadecanoyl-phosphate (n-C16:0) => 2 H+ + Hexadecanoate (n-C16:0) + Phosphate  (cytosol)
   Genes: WP_028384055.1

43. 2-acyl-glycerophospho-ethanolamine acyltransferase (n-C16:0) (2AGPEAT160), EC 2.3.1.40
   2-Acyl-sn-glycero-3-phosphoethanolamine (n-C16:0) + ATP + Hexadecanoate (n-C16:0) => AMP + Phosphatidylethanolamine (dihexadecanoyl, n-C16:0) + Diphosphate  (cytosol)
   Genes: WP_028383728.1 or WP_028384127.1

44. 2-acyl-glycerophospho-glycerol acyltransferase (n-C16:0) (2AGPGAT160)
   2-Acyl-sn-glycero-3-phosphoglycerol (n-C16:0) + ATP + Hexadecanoate (n-C16:0) => AMP + Phosphatidylglycerol (dihexadecanoyl, n-C16:0) + Diphosphate  (cytosol)
   Genes: WP_028383728.1 or WP_028384127.1

45. Acyl-(acyl carrier protein):phosphate acyltransferase (C16:1) (ACPPAT161)
   H+ + Cis-hexadec-9-enoyl-[acyl-carrier protein] (n-C16:1) + Phosphate => Acyl carrier protein + Hexadecanoyl-phosphate (n-C16:1)  (cytosol)
   Genes: WP_018576556.1 and WP_028384499.1

46. Acyl-phosphate:glycerol-3-phosphate acyltransferase (C16:1) (APG3PAT161)
   Glycerol 3-phosphate + Hexadecanoyl-phosphate (n-C16:1) => 1-hexadec-9-enoyl-sn-glycerol 3-phosphate + H+ + Phosphate  (cytosol)
   Genes: WP_028384337.1

47. 1-hexadec-7-enoyl-sn-glycerol 3-phosphate O-acyltransferase (n-C16:1) (AGPAT161), EC 2.3.1.51
   1-hexadec-9-enoyl-sn-glycerol 3-phosphate + Cis-hexadec-9-enoyl-[acyl-carrier protein] (n-C16:1) => Acyl carrier protein + 1,2-dihexadec-9-enoyl-sn-glycerol 3-phosphate  (cytosol)
   Genes: WP_028383277.1

48. CDP-diacylglycerol synthetase (n-C16:1) (DASYN161), EC 2.7.7.41
   CTP + H+ + 1,2-dihexadec-9-enoyl-sn-glycerol 3-phosphate => CDP-1,2-dihexadec-9-enoylglycerol + Diphosphate  (cytosol)
   Genes: WP_028383699.1 or WP_028384848.1

49. Phosphatidylglycerol synthase (n-C16:1) (PGSA161), EC 2.7.8.5
   CDP-1,2-dihexadec-9-enoylglycerol + Glycerol 3-phosphate => CMP + H+ + Phosphatidylglycerophosphate (dihexadec-9-enoyl, n-C16:1)  (cytosol)
   Genes: WP_028382731.1 or WP_028384813.1

50. Phosphatidylglycerol phosphate phosphatase (n-C16:1) (PGPP161), EC 3.1.3.27
   H2O + Phosphatidylglycerophosphate (dihexadec-9-enoyl, n-C16:1) => Phosphatidylglycerol (dihexadec-9-enoyl, n-C16:1) + Phosphate  (cytosol)
   Genes: WP_028384736.1

51. Phosphatidylserine syntase (n-C16:1) (PSSA161), EC 2.7.8.8
   CDP-1,2-dihexadec-9-enoylglycerol + L-Serine => CMP + H+ + Phosphatidylserine (dihexadec-9-enoyl, n-C16:1)  (cytosol)
   Genes: WP_028383678.1

52. Phosphatidylserine decarboxylase (n-C16:1) (PSD161), EC 4.1.1.65
   H+ + Phosphatidylserine (dihexadec-9-enoyl, n-C16:1) => CO2 + Phosphatidylethanolamine (dihexadec-9enoyl, n-C16:1)  (cytosol)
   Genes: WP_028382904.1

53. Acylphosphatase (C16:1) (APH161)
   H2O + Hexadecanoyl-phosphate (n-C16:1) => 2 H+ + Hexadecenoate (n-C16:1) + Phosphate  (cytosol)
   Genes: WP_028384055.1

54. 2-acyl-glycerophospho-ethanolamine acyltransferase (n-C16:1) (2AGPEAT161)
   2-Acyl-sn-glycero-3-phosphoethanolamine (n-C16:1) + ATP + Hexadecenoate (n-C16:1) => AMP + Phosphatidylethanolamine (dihexadec-9enoyl, n-C16:1) + Diphosphate  (cytosol)
   Genes: WP_028383728.1 or WP_028384127.1

55. 2-acyl-glycerophospho-glycerol acyltransferase (n-C16:1) (2AGPGAT161)
   2-Acyl-sn-glycero-3-phosphoglycerol (n-C16:1) + ATP + Hexadecenoate (n-C16:1) => AMP + Phosphatidylglycerol (dihexadec-9-enoyl, n-C16:1) + Diphosphate  (cytosol)
   Genes: WP_028383728.1 or WP_028384127.1

56. Acyl-(acyl carrier protein):phosphate acyltransferase (C18:0) (ACPPAT180)
   H+ + Octadecanoyl-ACP (n-C18:0ACP) + Phosphate => Acyl carrier protein + Octadecanoyl-phosphate (n-C18:0)  (cytosol)
   Genes: WP_018576556.1 and WP_028384499.1

57. Acyl-phosphate:glycerol-3-phosphate acyltransferase (C18:0) (APG3PAT180)
   Glycerol 3-phosphate + Octadecanoyl-phosphate (n-C18:0) => 1-octadecanoyl-sn-glycerol 3-phosphate + H+ + Phosphate  (cytosol)
   Genes: WP_028384337.1

58. 1-octadecanoyl-sn-glycerol 3-phosphate O-acyltransferase (n-C18:0) (AGPAT180), EC 2.3.1.51
   1-octadecanoyl-sn-glycerol 3-phosphate + Octadecanoyl-ACP (n-C18:0ACP) => Acyl carrier protein + 1,2-dioctadecanoyl-sn-glycerol 3-phosphate  (cytosol)
   Genes: WP_028383277.1

59. CDP-diacylglycerol synthetase (n-C18:0) (DASYN180), EC 2.7.7.41
   CTP + H+ + 1,2-dioctadecanoyl-sn-glycerol 3-phosphate => CDP-1,2-dioctadecanoylglycerol + Diphosphate  (cytosol)
   Genes: WP_028383699.1 or WP_028384848.1

60. Phosphatidylglycerol synthase (n-C18:0) (PGSA180), EC 2.7.8.5
   CDP-1,2-dioctadecanoylglycerol + Glycerol 3-phosphate => CMP + H+ + Phosphatidylglycerophosphate (dioctadecanoyl, n-C18:0)  (cytosol)
   Genes: WP_028382731.1 or WP_028384813.1

61. Phosphatidylglycerol phosphate phosphatase (n-C18:0) (PGPP180), EC 3.1.3.27
   H2O + Phosphatidylglycerophosphate (dioctadecanoyl, n-C18:0) => Phosphatidylglycerol (dioctadecanoyl, n-C18:0) + Phosphate  (cytosol)
   Genes: WP_028384736.1

62. Phosphatidylserine syntase (n-C18:0) (PSSA180), EC 2.7.8.8
   CDP-1,2-dioctadecanoylglycerol + L-Serine => CMP + H+ + Phosphatidylserine (dioctadecanoyl, n-C18:0)  (cytosol)
   Genes: WP_028383678.1

63. Phosphatidylserine decarboxylase (n-C18:0) (PSD180), EC 4.1.1.65
   H+ + Phosphatidylserine (dioctadecanoyl, n-C18:0) => CO2 + Phosphatidylethanolamine (dioctadecanoyl, n-C18:0)  (cytosol)
   Genes: WP_028382904.1

64. Phosphatidate phosphatase (n-C18:0) (PAPA180)
   H2O + 1,2-dioctadecanoyl-sn-glycerol 3-phosphate => 1,2-Diacyl-sn-glycerol (dioctadecanoyl, n-C18:0) + Phosphate  (cytosol)

65. Diacylglycerol kinase (n-C18:0) (DAGK180)
   1,2-Diacyl-sn-glycerol (dioctadecanoyl, n-C18:0) + ATP => ADP + H+ + 1,2-dioctadecanoyl-sn-glycerol 3-phosphate  (cytosol)
   Genes: WP_028382890.1

66. Acylphosphatase (C18:0) (APH180)
   H2O + Octadecanoyl-phosphate (n-C18:0) => 2 H+ + Octadecanoate (n-C18:0) + Phosphate  (cytosol)
   Genes: WP_028384055.1

67. 2-acyl-glycerophospho-ethanolamine acyltransferase (n-C18:0) (2AGPEAT180), EC 2.3.1.40
   2-Acyl-sn-glycero-3-phosphoethanolamine (n-C18:0) + ATP + Octadecanoate (n-C18:0) => AMP + Phosphatidylethanolamine (dioctadecanoyl, n-C18:0) + Diphosphate  (cytosol)
   Genes: WP_028383728.1 or WP_028384127.1

68. 2-acyl-glycerophospho-glycerol acyltransferase (n-C18:0) (2AGPGAT180)
   2-Acyl-sn-glycero-3-phosphoglycerol (n-C18:0) + ATP + Octadecanoate (n-C18:0) => AMP + Phosphatidylglycerol (dioctadecanoyl, n-C18:0) + Diphosphate  (cytosol)
   Genes: WP_028383728.1 or WP_028384127.1

69. Acyl-(acyl carrier protein):phosphate acyltransferase (C18:1) (ACPPAT181)
   H+ + Cis-octadec-11-enoyl-[acyl-carrier protein] (n-C18:1) + Phosphate => Acyl carrier protein + Octadecanoyl-phosphate (n-C18:1)  (cytosol)
   Genes: WP_018576556.1 and WP_028384499.1

70. Acyl-phosphate:glycerol-3-phosphate acyltransferase (C18:1) (APG3PAT181)
   Glycerol 3-phosphate + Octadecanoyl-phosphate (n-C18:1) => 1-octadec-11-enoyl-sn-glycerol 3-phosphate + H+ + Phosphate  (cytosol)
   Genes: WP_028384337.1

71. 1-octadec-7-enoyl-sn-glycerol 3-phosphate O-acyltransferase (n-C18:1) (AGPAT181), EC 2.3.1.51
   1-octadec-11-enoyl-sn-glycerol 3-phosphate + Cis-octadec-11-enoyl-[acyl-carrier protein] (n-C18:1) => Acyl carrier protein + 1,2-dioctadec-11-enoyl-sn-glycerol 3-phosphate  (cytosol)
   Genes: WP_028383277.1

72. CDP-diacylglycerol synthetase (n-C18:1) (DASYN181), EC 2.7.7.41
   CTP + H+ + 1,2-dioctadec-11-enoyl-sn-glycerol 3-phosphate => CDP-1,2-dioctadec-11-enoylglycerol + Diphosphate  (cytosol)
   Genes: WP_028383699.1 or WP_028384848.1

73. Phosphatidylglycerol synthase (n-C18:1) (PGSA181), EC 2.7.8.5
   CDP-1,2-dioctadec-11-enoylglycerol + Glycerol 3-phosphate => CMP + H+ + Phosphatidylglycerophosphate (dioctadec-11-enoyl, n-C18:1)  (cytosol)
   Genes: WP_028382731.1 or WP_028384813.1

74. Phosphatidylglycerol phosphate phosphatase (n-C18:1) (PGPP181), EC 3.1.3.27
   H2O + Phosphatidylglycerophosphate (dioctadec-11-enoyl, n-C18:1) => Phosphatidylglycerol (dioctadec-11-enoyl, n-C18:1) + Phosphate  (cytosol)
   Genes: WP_028384736.1

75. Phosphatidylserine syntase (n-C18:1) (PSSA181), EC 2.7.8.8
   CDP-1,2-dioctadec-11-enoylglycerol + L-Serine => CMP + H+ + Phosphatidylserine (dioctadec-11-enoyl, n-C18:1)  (cytosol)
   Genes: WP_028383678.1

76. Phosphatidylserine decarboxylase (n-C18:1) (PSD181), EC 4.1.1.65
   H+ + Phosphatidylserine (dioctadec-11-enoyl, n-C18:1) => CO2 + Phosphatidylethanolamine (dioctadec-11-enoyl, n-C18:1)  (cytosol)
   Genes: WP_028382904.1

77. Acylphosphatase (C18:1) (APH181)
   H2O + Octadecanoyl-phosphate (n-C18:1) => 2 H+ + Octadecenoate (n-C18:1) + Phosphate  (cytosol)
   Genes: WP_028384055.1

78. 2-acyl-glycerophospho-ethanolamine acyltransferase (n-C18:1) (2AGPEAT181)
   2-Acyl-sn-glycero-3-phosphoethanolamine (n-C18:1) + ATP + Octadecenoate (n-C18:1) => AMP + Phosphatidylethanolamine (dioctadec-11-enoyl, n-C18:1) + Diphosphate  (cytosol)
   Genes: WP_028383728.1 or WP_028384127.1

79. 2-acyl-glycerophospho-glycerol acyltransferase (n-C18:1) (2AGPGAT181)
   2-Acyl-sn-glycero-3-phosphoglycerol (n-C18:1) + ATP + Octadecenoate (n-C18:1) => AMP + Phosphatidylglycerol (dioctadec-11-enoyl, n-C18:1) + Diphosphate  (cytosol)
   Genes: WP_028383728.1 or WP_028384127.1

80. Diacylglycerol kinase (n-C14:1) (DAGK141)
   1,2-Diacyl-sn-glycerol (ditetradec-7-enoyl, n-C14:1) + ATP => ADP + H+ + 1,2-ditetradec-7-enoyl-sn-glycerol 3-phosphate  (cytosol)
   Genes: WP_028382890.1

81. Diacylglycerol kinase (n-C16:1) (DAGK161)
   1,2-Diacyl-sn-glycerol (dihexadec-9-enoyl, n-C16:1) + ATP => ADP + H+ + 1,2-dihexadec-9-enoyl-sn-glycerol 3-phosphate  (cytosol)
   Genes: WP_028382890.1

82. Diacylglycerol kinase (n-C18:1) (DAGK181)
   1,2-Diacyl-sn-glycerol (dioctadec-11-enoyl, n-C18:1) + ATP => ADP + H+ + 1,2-dioctadec-11-enoyl-sn-glycerol 3-phosphate  (cytosol)
   Genes: WP_028382890.1

83. Glycerol-3-phosphate dehydrogenase (NADP) (G3PD2_1), EC 1.1.1.94
   Dihydroxyacetone phosphate + H+ + NADPH => Glycerol 3-phosphate + NADP+  (cytosol)
   Genes: WP_028384830.1

84. Glycerophosphodiester phosphodiesterase (Glycerophosphocholine) (GPDDA1), EC 3.1.4.46
   Sn-Glycero-3-phosphocholine + H2O => Choline + Glycerol 3-phosphate + H+  (cytosol)
   Genes: WP_028382891.1 or WP_028383254.1 or WP_028384799.1

85. Glycerophosphodiester phosphodiesterase (Glycerophosphoethanolamine) (GPDDA2), EC 3.1.4.46
   Sn-Glycero-3-phosphoethanolamine + H2O => Ethanolamine + Glycerol 3-phosphate + H+  (cytosol)
   Genes: WP_028382891.1 or WP_028384799.1

86. Glycerophosphodiester phosphodiesterase (Glycerophosphoserine) (GPDDA3), EC 3.1.4.46
   Glycerophosphoserine + H2O => Glycerol 3-phosphate + H+ + L-Serine  (cytosol)
   Genes: WP_028384799.1

87. Glycerophosphodiester phosphodiesterase (Glycerophosphoinositol) (GPDDA5), EC 3.1.4.44
   Sn-Glycero-3-phospho-1-inositol + H2O => Glycerol 3-phosphate + H+ + Myo-Inositol  (cytosol)
   Genes: WP_028384799.1

88. Lysophospholipase L2 (2-acylglycerophosphoglycerol, n-C14:1) (LPLIPAL2G141)
   2-Acyl-sn-glycero-3-phosphoglycerol (n-C14:1) + H2O => Glycerophosphoglycerol + H+ + Tetradecenoate (n-C14:1)  (cytosol)

89. Glycerophosphodiester phosphodiesterase (Glycerophosphoglycerol) (GPDDA4), EC 3.1.4.46
   Glycerophosphoglycerol + H2O => Glycerol + Glycerol 3-phosphate + H+  (cytosol)
   Genes: WP_028384799.1

90. Phosphatidate phosphatase (periplasmic, n-C14:1) (PAPA141pp)
   H2O + 1,2-ditetradec-7-enoyl-sn-glycerol 3-phosphate => 1,2-Diacyl-sn-glycerol (ditetradec-7-enoyl, n-C14:1) + Phosphate  (periplasm)

91. Phosphatidylglycerol phosphate phosphatase (periplasm, n-C14:0) (PGPP120pp), EC 3.1.3.27
   H2O + Phosphatidylglycerophosphate (didodecanoyl, n-C12:0) => Phosphatidylglycerol (didodecanoyl, n-C12:0) + Phosphate  (periplasm)
   Genes: WP_028384736.1

92. Phospholipase A1 (phosphatidylglycerol, n-C12:0) (periplasm) (PLIPA1G120pp)
   H2O + Phosphatidylglycerol (didodecanoyl, n-C12:0) => 2-Acyl-sn-glycero-3-phosphoglycerol (n-C12:0) + Dodecanoate (n-C12:0) + H+  (periplasm)

93. Phospholipase A2 (phosphatidylglycerol, n-C12:0) (periplasm) (PLIPA2G120pp)
   H2O + Phosphatidylglycerol (didodecanoyl, n-C12:0) => 1-Acyl-sn-glycero-3-phosphoglycerol (n-C12:0) + Dodecanoate (n-C12:0) + H+  (periplasm)

94. Lysophospholipase L1 (2-acylglycerophosphoglycerol, n-C12:0) (periplasm) (LPLIPAL1G120pp)
   1-Acyl-sn-glycero-3-phosphoglycerol (n-C12:0) + H2O => Dodecanoate (n-C12:0) + Glycerophosphoglycerol + H+  (periplasm)
   Genes: WP_051190598.1

95. Phosphatidylglycerol phosphate phosphatase (periplasm, n-C14:0) (PGPP140pp)
   H2O + Phosphatidylglycerophosphate (ditetradecanoyl, n-C14:0) => Phosphatidylglycerol (ditetradecanoyl, n-C14:0) + Phosphate  (periplasm)

96. Phospholipase A1 (phosphatidylglycerol, n-C14:0) (periplasm) (PLIPA1G140pp)
   H2O + Phosphatidylglycerol (ditetradecanoyl, n-C14:0) => 2-Acyl-sn-glycero-3-phosphoglycerol (n-C14:0) + H+ + Tetradecanoate (n-C14:0)  (periplasm)

97. Phospholipase A2 (phosphatidylglycerol, n-C14:0) (periplasm) (PLIPA2G140pp)
   H2O + Phosphatidylglycerol (ditetradecanoyl, n-C14:0) => 1-Acyl-sn-glycero-3-phosphoglycerol (n-C14:0) + H+ + Tetradecanoate (n-C14:0)  (periplasm)

98. Lysophospholipase L1 (2-acylglycerophosphoglycerol, n-C14:0) (periplasm) (LPLIPAL1G140pp)
   1-Acyl-sn-glycero-3-phosphoglycerol (n-C14:0) + H2O => Glycerophosphoglycerol + H+ + Tetradecanoate (n-C14:0)  (periplasm)
   Genes: WP_051190598.1

99. Phosphatidylglycerol phosphate phosphatase (periplasm, n-C14:1) (PGPP141pp)
   H2O + Phosphatidylglycerophosphate (ditetradec-7-enoyl, n-C14:1) => Phosphatidylglycerol (ditetradec-7-enoyl, n-C14:1) + Phosphate  (periplasm)

100. Phospholipase A1 (phosphatidylglycerol, n-C14:1) (periplasm) (PLIPA1G141pp)
   H2O + Phosphatidylglycerol (ditetradec-7-enoyl, n-C14:1) => 2-Acyl-sn-glycero-3-phosphoglycerol (n-C14:1) + H+ + Tetradecenoate (n-C14:1)  (periplasm)

101. Phosphatidylglycerol phosphate phosphatase (periplasm, n-C16:0) (PGPP160pp), EC 3.1.3.27
   H2O + Phosphatidylglycerophosphate (dihexadecanoyl, n-C16:0) => Phosphatidylglycerol (dihexadecanoyl, n-C16:0) + Phosphate  (periplasm)
   Genes: WP_028384736.1

102. Phospholipase A1 (phosphatidylglycerol, n-C16:0) (periplasm) (PLIPA1G160pp)
   H2O + Phosphatidylglycerol (dihexadecanoyl, n-C16:0) => 2-Acyl-sn-glycero-3-phosphoglycerol (n-C16:0) + H+ + Hexadecanoate (n-C16:0)  (periplasm)

103. Phospholipase A2 (phosphatidylglycerol, n-C16:0) (periplasm) (PLIPA2G160pp)
   H2O + Phosphatidylglycerol (dihexadecanoyl, n-C16:0) => 1-Acyl-sn-glycero-3-phosphoglycerol (n-C16:0) + H+ + Hexadecanoate (n-C16:0)  (periplasm)

104. Lysophospholipase L1 (2-acylglycerophosphoglycerol, n-C16:0) (periplasm) (LPLIPAL1G160pp)
   1-Acyl-sn-glycero-3-phosphoglycerol (n-C16:0) + H2O => Glycerophosphoglycerol + H+ + Hexadecanoate (n-C16:0)  (periplasm)
   Genes: WP_051190598.1

105. Phosphatidylglycerol phosphate phosphatase (periplasm, n-C16:1) (PGPP161pp), EC 3.1.3.27
   H2O + Phosphatidylglycerophosphate (dihexadec-9-enoyl, n-C16:1) => Phosphatidylglycerol (dihexadec-9-enoyl, n-C16:1) + Phosphate  (periplasm)
   Genes: WP_028384736.1

106. Phospholipase A1 (phosphatidylglycerol, n-C16:1) (periplasm) (PLIPA1G161pp)
   H2O + Phosphatidylglycerol (dihexadec-9-enoyl, n-C16:1) => 2-Acyl-sn-glycero-3-phosphoglycerol (n-C16:1) + H+ + Hexadecenoate (n-C16:1)  (periplasm)

107. Phospholipase A2 (phosphatidylglycerol, n-C16:1) (periplasm) (PLIPA2G161pp)
   H2O + Phosphatidylglycerol (dihexadec-9-enoyl, n-C16:1) => 1-Acyl-sn-glycero-3-phosphoglycerol (n-C16:1) + H+ + Hexadecenoate (n-C16:1)  (periplasm)

108. Lysophospholipase L1 (2-acylglycerophosphoglycerol, n-C16:1) (periplasm) (LPLIPAL1G161pp)
   1-Acyl-sn-glycero-3-phosphoglycerol (n-C16:1) + H2O => Glycerophosphoglycerol + H+ + Hexadecenoate (n-C16:1)  (periplasm)
   Genes: WP_051190598.1

109. Phosphatidylglycerol phosphate phosphatase (periplasm, n-C18:0) (PGPP180pp), EC 3.1.3.27
   H2O + Phosphatidylglycerophosphate (dioctadecanoyl, n-C18:0) => Phosphatidylglycerol (dioctadecanoyl, n-C18:0) + Phosphate  (periplasm)
   Genes: WP_028384736.1

110. Phospholipase A1 (phosphatidylglycerol, n-C18:0) (periplasm) (PLIPA1G180pp)
   H2O + Phosphatidylglycerol (dioctadecanoyl, n-C18:0) => 2-Acyl-sn-glycero-3-phosphoglycerol (n-C18:0) + H+ + Octadecanoate (n-C18:0)  (periplasm)

111. Phospholipase A2 (phosphatidylglycerol, n-C18:0) (periplasm) (PLIPA2G180pp)
   H2O + Phosphatidylglycerol (dioctadecanoyl, n-C18:0) => 1-Acyl-sn-glycero-3-phosphoglycerol (n-C18:0) + H+ + Octadecanoate (n-C18:0)  (periplasm)

112. Lysophospholipase L1 (2-acylglycerophosphoglycerol, n-C18:0) (periplasm) (LPLIPAL1G180pp)
   1-Acyl-sn-glycero-3-phosphoglycerol (n-C18:0) + H2O => Glycerophosphoglycerol + H+ + Octadecanoate (n-C18:0)  (periplasm)
   Genes: WP_051190598.1

113. Phosphatidylglycerol phosphate phosphatase (periplasm, n-C18:1) (PGPP181pp), EC 3.1.3.27
   H2O + Phosphatidylglycerophosphate (dioctadec-11-enoyl, n-C18:1) => Phosphatidylglycerol (dioctadec-11-enoyl, n-C18:1) + Phosphate  (periplasm)
   Genes: WP_028384736.1

114. Phospholipase A1 (phosphatidylglycerol, n-C18:1) (periplasm) (PLIPA1G181pp)
   H2O + Phosphatidylglycerol (dioctadec-11-enoyl, n-C18:1) => 2-Acyl-sn-glycero-3-phosphoglycerol (n-C18:1) + H+ + Octadecenoate (n-C18:1)  (periplasm)

115. Phospholipase A2 (phosphatidylglycerol, n-C18:1) (periplasm) (PLIPA2G181pp)
   H2O + Phosphatidylglycerol (dioctadec-11-enoyl, n-C18:1) => 1-Acyl-sn-glycero-3-phosphoglycerol (n-C18:1) + H+ + Octadecenoate (n-C18:1)  (periplasm)

116. Lysophospholipase L1 (2-acylglycerophosphoglycerol, n-C18:1) (periplasm) (LPLIPAL1G181pp)
   1-Acyl-sn-glycero-3-phosphoglycerol (n-C18:1) + H2O => Glycerophosphoglycerol + H+ + Octadecenoate (n-C18:1)  (periplasm)
   Genes: WP_051190598.1

117. Phospholipase A1 (phosphatidylethanolamine, n-C12:0) (periplasm) (PLIPA1E120pp)
   H2O + Phosphatidylethanolamine (didodecanoyl, n-C12:0) => 2-Acyl-sn-glycero-3-phosphoethanolamine (n-C12:0) + Dodecanoate (n-C12:0) + H+  (periplasm)

118. Phospholipase A1 (phosphatidylethanolamine, n-C14:0) (periplasm) (PLIPA1E140pp)
   H2O + Phosphatidylethanolamine (ditetradecanoyl, n-C14:0) => 2-Acyl-sn-glycero-3-phosphoethanolamine (n-C14:0) + H+ + Tetradecanoate (n-C14:0)  (periplasm)

119. Phospholipase A1 (phosphatidylethanolamine, n-C14:1) (periplasm) (PLIPA1E141pp)
   H2O + Phosphatidylethanolamine (ditetradec-7-enoyl, n-C14:1) => 2-Acyl-sn-glycero-3-phosphoethanolamine (n-C14:1) + H+ + Tetradecenoate (n-C14:1)  (periplasm)

120. Phospholipase A1 (phosphatidylethanolamine, n-C16:1) (periplasm) (PLIPA1E161pp)
   H2O + Phosphatidylethanolamine (dihexadec-9enoyl, n-C16:1) => 2-Acyl-sn-glycero-3-phosphoethanolamine (n-C16:1) + H+ + Hexadecenoate (n-C16:1)  (periplasm)

121. Phospholipase A1 (phosphatidylethanolamine, n-C18:1) (periplasm) (PLIPA1E181pp)
   H2O + Phosphatidylethanolamine (dioctadec-11-enoyl, n-C18:1) => 2-Acyl-sn-glycero-3-phosphoethanolamine (n-C18:1) + H+ + Octadecenoate (n-C18:1)  (periplasm)

122. Phospholipase A2 (phosphatidate, n-C12:0) (periplasm) (PLIPA2A120pp), EC 3.1.1.4
   H2O + 1,2-didodecanoyl-sn-glycerol 3-phosphate => 1-dodecanoyl-sn-glycerol 3-phosphate + Dodecanoate (n-C12:0) + H+  (periplasm)

123. Lysophospholipase L1 (2-acylglycerophosphotidate, n-C12:0) (periplasm) (LPLIPAL1A120pp), EC 3.1.1.5
   1-dodecanoyl-sn-glycerol 3-phosphate + H2O => Dodecanoate (n-C12:0) + Glycerol 3-phosphate + H+  (periplasm)
   Genes: WP_051190598.1

124. Phospholipase A2 (phosphatidate, n-C14:0) (periplasm) (PLIPA2A140pp), EC 3.1.1.4
   H2O + 1,2-ditetradecanoyl-sn-glycerol 3-phosphate => 1-tetradecanoyl-sn-glycerol 3-phosphate + H+ + Tetradecanoate (n-C14:0)  (periplasm)

125. Lysophospholipase L1 (2-acylglycerophosphotidate, n-C14:0) (periplasm) (LPLIPAL1A140pp), EC 3.1.1.5
   1-tetradecanoyl-sn-glycerol 3-phosphate + H2O => Glycerol 3-phosphate + H+ + Tetradecanoate (n-C14:0)  (periplasm)
   Genes: WP_051190598.1

126. Phospholipase A2 (phosphatidate, n-C16:0) (periplasm) (PLIPA2A160pp), EC 3.1.1.4
   H2O + 1,2-dihexadecanoyl-sn-glycerol 3-phosphate => 1-hexadecanoyl-sn-glycerol 3-phosphate + H+ + Hexadecanoate (n-C16:0)  (periplasm)

127. Lysophospholipase L1 (2-acylglycerophosphotidate, n-C16:0) (periplasm) (LPLIPAL1A160pp), EC 3.1.1.5
   1-hexadecanoyl-sn-glycerol 3-phosphate + H2O => Glycerol 3-phosphate + H+ + Hexadecanoate (n-C16:0)  (periplasm)
   Genes: WP_051190598.1

128. Phospholipase A2 (phosphatidate, n-C16:1) (periplasm) (PLIPA2A161pp)
   H2O + 1,2-dihexadec-9-enoyl-sn-glycerol 3-phosphate => 1-hexadec-9-enoyl-sn-glycerol 3-phosphate + H+ + Hexadecenoate (n-C16:1)  (periplasm)

129. Lysophospholipase L1 (2-acylglycerophosphotidate, n-C16:1) (periplasm) (LPLIPAL1A161pp)
   1-hexadec-9-enoyl-sn-glycerol 3-phosphate + H2O => Glycerol 3-phosphate + H+ + Hexadecenoate (n-C16:1)  (periplasm)
   Genes: WP_051190598.1

130. Phospholipase A2 (phosphatidate, n-C18:0) (periplasm) (PLIPA2A180pp), EC 3.1.1.4
   H2O + 1,2-dioctadecanoyl-sn-glycerol 3-phosphate => 1-octadecanoyl-sn-glycerol 3-phosphate + H+ + Octadecanoate (n-C18:0)  (periplasm)

131. Lysophospholipase L1 (2-acylglycerophosphotidate, n-C18:0) (periplasm) (LPLIPAL1A180pp), EC 3.1.1.5
   1-octadecanoyl-sn-glycerol 3-phosphate + H2O => Glycerol 3-phosphate + H+ + Octadecanoate (n-C18:0)  (periplasm)
   Genes: WP_051190598.1

132. Phospholipase A2 (phosphatidate, n-C18:1) (periplasm) (PLIPA2A181pp)
   H2O + 1,2-dioctadec-11-enoyl-sn-glycerol 3-phosphate => 1-octadec-11-enoyl-sn-glycerol 3-phosphate + H+ + Octadecenoate (n-C18:1)  (periplasm)

133. Lysophospholipase L1 (2-acylglycerophosphotidate, n-C18:1) (periplasm) (LPLIPAL1A181pp)
   1-octadec-11-enoyl-sn-glycerol 3-phosphate + H2O => Glycerol 3-phosphate + H+ + Octadecenoate (n-C18:1)  (periplasm)
   Genes: WP_051190598.1

134. Phospholipase A2 (phosphatidylethanolamine, n-C12:0) (periplasm) (PLIPA2E120pp)
   H2O + Phosphatidylethanolamine (didodecanoyl, n-C12:0) => 1-Acyl-sn-glycero-3-phosphoethanolamine (n-C12:0) + Dodecanoate (n-C12:0) + H+  (periplasm)

135. Lysophospholipase L1 (2-acylglycerophosphoethanolamine, n-C12:0) (periplasm) (LPLIPAL1E120pp)
   1-Acyl-sn-glycero-3-phosphoethanolamine (n-C12:0) + H2O => Dodecanoate (n-C12:0) + Sn-Glycero-3-phosphoethanolamine + H+  (periplasm)
   Genes: WP_051190598.1

136. Phospholipase A2 (phosphatidylethanolamine, n-C16:0) (periplasm) (PLIPA2E160pp)
   H2O + Phosphatidylethanolamine (dihexadecanoyl, n-C16:0) => 1-Acyl-sn-glycero-3-phosphoethanolamine (n-C16:0) + H+ + Hexadecanoate (n-C16:0)  (periplasm)

137. Lysophospholipase L1 (2-acylglycerophosphoethanolamine, n-C16:0) (periplasm) (LPLIPAL1E160pp)
   1-Acyl-sn-glycero-3-phosphoethanolamine (n-C16:0) + H2O => Sn-Glycero-3-phosphoethanolamine + H+ + Hexadecanoate (n-C16:0)  (periplasm)
   Genes: WP_051190598.1

138. Phospholipase A2 (phosphatidylethanolamine, n-C18:0) (periplasm) (PLIPA2E180pp)
   H2O + Phosphatidylethanolamine (dioctadecanoyl, n-C18:0) => 1-Acyl-sn-glycero-3-phosphoethanolamine (n-C18:0) + H+ + Octadecanoate (n-C18:0)  (periplasm)

139. Lysophospholipase L1 (2-acylglycerophosphoethanolamine, n-C18:0) (periplasm) (LPLIPAL1E180pp)
   1-Acyl-sn-glycero-3-phosphoethanolamine (n-C18:0) + H2O => Sn-Glycero-3-phosphoethanolamine + H+ + Octadecanoate (n-C18:0)  (periplasm)
   Genes: WP_051190598.1

140. Sulfite reductase (SO3R)
   5 H+ + 3 NADH + Sulfite => 3 H2O + Hydrogen sulfide + 3 NAD+  (cytosol)

Genes: WP_028383728.1, WP_028384127.1, WP_018576556.1, WP_028384499.1, WP_028383277.1, WP_028384337.1, WP_028384055.1, WP_028382890.1, WP_028383699.1, WP_028384848.1, WP_028384830.1, WP_028382891.1, WP_028383254.1, WP_028384799.1, WP_051190598.1, WP_028384736.1, WP_028382731.1, WP_028384813.1, WP_028382904.1, WP_028383678.1